Thiamine diphosphate biosynthesis in Psychromonas ingrahamii 37

Class: Cofactor biosynthesis. Proteins placed by automatic annotation (unreviewed entries).

Sub-pathway: thiamine phosphate from 4-amino-2-methyl-5-diphosphomethylpyrimidine and 4-methyl-5-(2-phosphoethyl)-thiazole
Step 1 of 1: thiamine phosphate synthase (EC 2.5.1.3). Genes: thiE (Ping_0361, A1SRV8), thiE (Ping_2372, A1SX94)
  2-(2-carboxy-4-methylthiazol-5-yl)ethyl phosphate + 4-amino-2-methyl-5-(diphosphooxymethyl)pyrimidine + 2 H(+) = thiamine phosphate + CO2 + diphosphate [RHEA:47848]
  2-[(2R,5Z)-2-carboxy-4-methylthiazol-5(2H)-ylidene]ethyl phosphate + 4-amino-2-methyl-5-(diphosphooxymethyl)pyrimidine + 2 H(+) = thiamine phosphate + CO2 + diphosphate [RHEA:47844]
  4-methyl-5-(2-phosphooxyethyl)-thiazole + 4-amino-2-methyl-5-(diphosphooxymethyl)pyrimidine + H(+) = thiamine phosphate + diphosphate [RHEA:22328]

Sub-pathway: thiamine diphosphate from thiamine phosphate
Step 1 of 1: thiamine-phosphate kinase (EC 2.7.4.16). Genes: thiL (Ping_2241, A1SWW7)
  thiamine phosphate + ATP = thiamine diphosphate + ADP [RHEA:15913]

Not placed at a step:
Member: phosphomethylpyrimidine synthase (EC 4.1.99.17). Genes: thiC (Ping_0360, A1SRV7)
  5-amino-1-(5-phospho-beta-D-ribosyl)imidazole + S-adenosyl-L-methionine = 4-amino-2-methyl-5-(phosphooxymethyl)pyrimidine + CO + 5'-deoxyadenosine + formate + L-methionine + 3 H(+) [RHEA:24840]
Member: thiazole synthase (EC 2.8.1.10). Genes: thiG (Ping_0364, A1SRW1)
  [ThiS sulfur-carrier protein]-C-terminal-Gly-aminoethanethioate + 2-iminoacetate + 1-deoxy-D-xylulose 5-phosphate = [ThiS sulfur-carrier protein]-C-terminal Gly-Gly + 2-[(2R,5Z)-2-carboxy-4-methylthiazol-5(2H)-ylidene]ethyl phosphate + 2 H2O + H(+) [RHEA:26297]
Other members. Genes: Ping_2378 (A1SXA0)
